Citrate cycle (TCA cycle) - Leisingera caerulea
KEGG pathway lcae00020
Organism: Leisingera caerulea (Prokaryotes > Bacteria > Alphaproteobacteria > Leisingera)
Projected from a reference pathway through KEGG orthologs, so not all of it need apply to this organism.
Class: Metabolism > Carbohydrate metabolism

[Citrate cycle (TCA cycle, Krebs cycle) (module M00009, complete in this genome)]
(1) Acetyl-CoA + Oxaloacetate <=> Citrate. Citrate + CoA <=> Acetyl-CoA + H2O + Oxaloacetate (R00351, EC 2.3.3.1). Catalysed by citrate synthase: K3721_08165.
(2) Citrate <=> Isocitrate. Citrate <=> cis-Aconitate + H2O (R01325, EC 4.2.1.3). Catalysed by aconitate hydratase 2 / 2-methylisocitrate dehydratase: K3721_20640; aconitate hydratase A / 2-methylisocitrate dehydratase: acnA (K3721_07450). Then: Isocitrate <=> cis-Aconitate + H2O (R01900, EC 4.2.1.3). Catalysed by aconitate hydratase 2 / 2-methylisocitrate dehydratase: K3721_20640; aconitate hydratase A / 2-methylisocitrate dehydratase: acnA. Alternatively: Citrate <=> Isocitrate (R01324, EC 4.2.1.3). Catalysed by aconitate hydratase 2 / 2-methylisocitrate dehydratase: K3721_20640; aconitate hydratase A / 2-methylisocitrate dehydratase: acnA.
(3) Isocitrate => 2-Oxoglutarate. Isocitrate + NADP+ <=> Oxalosuccinate + NADPH + H+ (R01899, EC 1.1.1.42). Catalysed by isocitrate dehydrogenase: K3721_03935. Then: Oxalosuccinate <=> 2-Oxoglutarate + CO2 (R00268, EC 1.1.1.42). Catalysed by isocitrate dehydrogenase: K3721_03935. Alternatively: Isocitrate + NADP+ <=> 2-Oxoglutarate + CO2 + NADPH + H+ (R00267, EC 1.1.1.42). Catalysed by isocitrate dehydrogenase: K3721_03935.
(4) 2-Oxoglutarate + Enzyme N6-(lipoyl)lysine => [Dihydrolipoyllysine-residue succinyltransferase] S-succinyldihydrolipoyllysine. 2-Oxoglutarate + Thiamin diphosphate <=> 3-Carboxy-1-hydroxypropyl-ThPP + CO2 (R00621, EC 1.2.4.2). Catalysed by 2-oxoglutarate dehydrogenase E1 component: K3721_03400. Then: 3-Carboxy-1-hydroxypropyl-ThPP + Enzyme N6-(lipoyl)lysine <=> [Dihydrolipoyllysine-residue succinyltransferase] S-succinyldihydrolipoyllysine + Thiamin diphosphate (R03316, EC 1.2.4.2). Catalysed by 2-oxoglutarate dehydrogenase E1 component: K3721_03400. Alternatively: 2-Oxoglutarate + Enzyme N6-(lipoyl)lysine <=> [Dihydrolipoyllysine-residue succinyltransferase] S-succinyldihydrolipoyllysine + CO2 (R01700, EC 1.2.4.2). Catalysed by 2-oxoglutarate dehydrogenase E1 component: K3721_03400.
(5) [Dihydrolipoyllysine-residue succinyltransferase] S-succinyldihydrolipoyllysine <=> Succinyl-CoA + Enzyme N6-(dihydrolipoyl)lysine. Succinyl-CoA + Enzyme N6-(dihydrolipoyl)lysine <=> CoA + [Dihydrolipoyllysine-residue succinyltransferase] S-succinyldihydrolipoyllysine (R02570, EC 2.3.1.61). Catalysed by 2-oxoglutarate dehydrogenase E2 component (dihydrolipoamide succinyltransferase): odhB (K3721_03395).
(6) Enzyme N6-(dihydrolipoyl)lysine <=> Enzyme N6-(lipoyl)lysine. Enzyme N6-(dihydrolipoyl)lysine + NAD+ <=> Enzyme N6-(lipoyl)lysine + NADH + H+ (R07618, EC 1.8.1.4). Catalysed by dihydrolipoyl dehydrogenase: lpdA (K3721_03375), lpdA (K3721_07945), lpdA (K3721_13755), lpdA (K3721_20465).
(7) Succinyl-CoA <=> Succinate. ATP + Succinate + CoA <=> ADP + Orthophosphate + Succinyl-CoA (R00405, EC 6.2.1.5). Catalysed by succinyl-CoA synthetase alpha subunit: sucD (K3721_03405); succinyl-CoA synthetase beta subunit: sucC (K3721_03415).
(8) Succinate <=> Fumarate. Quinone + Succinate <=> Hydroquinone + Fumarate (R02164, EC 1.3.5.1). Catalysed by succinate dehydrogenase flavoprotein subunit: sdhA (K3721_03470); succinate dehydrogenase iron-sulfur subunit: K3721_03475; succinate dehydrogenase cytochrome b subunit: sdhC (K3721_03460); succinate dehydrogenase membrane anchor subunit: sdhD (K3721_03465).
(9) Fumarate <=> (S)-Malate. (S)-Malate <=> Fumarate + H2O (R01082, EC 4.2.1.2). Catalysed by fumarate hydratase, class II: fumC (K3721_09610).
(10) (S)-Malate <=> Oxaloacetate. (S)-Malate + NAD+ <=> Oxaloacetate + NADH + H+ (R00342, EC 1.1.1.37). Catalysed by malate dehydrogenase: mdh (K3721_03420).

[Pyruvate oxidation, pyruvate => acetyl-CoA (module M00307, complete in this genome)]
(1) Pyruvate + Thiamin diphosphate => 2-(alpha-Hydroxyethyl)thiamine diphosphate. Pyruvate + Thiamin diphosphate <=> 2-(alpha-Hydroxyethyl)thiamine diphosphate + CO2 (R00014, EC 1.2.4.1). Catalysed by pyruvate dehydrogenase E1 component subunit alpha: pdhA (K3721_07855); pyruvate dehydrogenase E1 component subunit beta: K3721_07850; pyruvate dehydrogenase E1 component: K3721_19745.
(2) 2-(alpha-Hydroxyethyl)thiamine diphosphate + Enzyme N6-(lipoyl)lysine <=> [Dihydrolipoyllysine-residue acetyltransferase] S-acetyldihydrolipoyllysine + Thiamin diphosphate (R03270, EC 1.2.4.1). Catalysed by pyruvate dehydrogenase E1 component subunit alpha: pdhA; pyruvate dehydrogenase E1 component subunit beta: K3721_07850; pyruvate dehydrogenase E1 component: K3721_19745.
(3) [Dihydrolipoyllysine-residue acetyltransferase] S-acetyldihydrolipoyllysine <=> Acetyl-CoA + Enzyme N6-(dihydrolipoyl)lysine. Acetyl-CoA + Enzyme N6-(dihydrolipoyl)lysine <=> CoA + [Dihydrolipoyllysine-residue acetyltransferase] S-acetyldihydrolipoyllysine (R02569, EC 2.3.1.12). Catalysed by pyruvate dehydrogenase E2 component (dihydrolipoyllysine-residue acetyltransferase): K3721_07840, K3721_21910.
* Alternative to steps 1-3: Pyruvate => Acetyl-CoA. Pyruvate + CoA + NAD+ <=> Acetyl-CoA + CO2 + NADH + H+ (R00209, EC 1.2.1.104). Catalysed by pyruvate dehydrogenase E1 component subunit alpha: pdhA; pyruvate dehydrogenase E1 component subunit beta: K3721_07850; pyruvate dehydrogenase E1 component: K3721_19745; dihydrolipoyl dehydrogenase: lpdA; pyruvate dehydrogenase E2 component (dihydrolipoyllysine-residue acetyltransferase): K3721_07840, K3721_21910.
(4) Enzyme N6-(dihydrolipoyl)lysine <=> Enzyme N6-(lipoyl)lysine. Reaction R07618 (lpdA), as in step 6 of module M00009.

[Further reactions]
* Oxaloacetate => Phosphoenolpyruvate. ATP + Oxaloacetate <=> ADP + Phosphoenolpyruvate + CO2 (R00341, EC 4.1.1.49). Catalysed by phosphoenolpyruvate carboxykinase (ATP): K3721_00985.
* Pyruvate => Oxaloacetate. ATP + Pyruvate + HCO3- <=> ADP + Orthophosphate + Oxaloacetate (R00344, EC 6.4.1.1). Catalysed by pyruvate carboxylase: K3721_11615.

[Modules complete in this genome]
* Citrate cycle, first carbon oxidation, oxaloacetate => 2-oxoglutarate (M00010)
* Citrate cycle, second carbon oxidation, 2-oxoglutarate => oxaloacetate (M00011)
* Gluconeogenesis, oxaloacetate => fructose-6P (M00003)
* Citrate cycle (TCA cycle, Krebs cycle) (M00009)
* Pyruvate oxidation, pyruvate => acetyl-CoA (M00307)
